RNA processing > RNA splicing > U2-type-intron-specific major spliceosome > U4/U6 U5 small nuclear ribonucleoprotein particle (snRNP) > USP39 snRNP-associated protein
Ostreococcus lucimarinus, MapMan bin assignment (Mercator4 X4, Ensembl Plants 39)

Identifier: 16.4.1.5.4
Parent bin: RNA processing > RNA splicing > U2-type-intron-specific major spliceosome > U4/U6 U5 small nuclear ribonucleoprotein particle (snRNP)

Genes assigned to this bin (1):
- OSTLU_2491 (hypothetical protein)
